# Staurosporine biosynthesis - Serratia rubidaea
KEGG pathway srz00404
Organism: Serratia rubidaea (Prokaryotes > Bacteria > Enterobacteria > Serratia)
Genes are placed on KEGG's reference pathway by orthology. The organism may not use every step.
Class: Metabolism > Biosynthesis of other secondary metabolites

Pyrrolnitrin biosynthesis, tryptophan => pyrrolnitrin (module M00790, complete in this genome)
Step 1: L-Tryptophan => 7-Chloro-L-tryptophan. L-Tryptophan + FADH2 + Cl- + Oxygen + H+ <=> 7-Chloro-L-tryptophan + FAD + 2 H2O (R09570, EC 1.14.19.9). Catalysed by tryptophan 7-halogenase: AXX16_2520.
Step 2: 7-Chloro-L-tryptophan => Monodechloroaminopyrrolnitrin. 7-Chloro-L-tryptophan + Oxygen <=> Monodechloroaminopyrrolnitrin + CO2 + 2 H2O (R11105). Catalysed by monodechloroaminopyrrolnitrin synthase: AXX16_2519.
Step 3: Monodechloroaminopyrrolnitrin => Aminopyrrolnitrin. Monodechloroaminopyrrolnitrin + FADH2 + Cl- + Oxygen + H+ <=> Aminopyrrolnitrin + FAD + 2 H2O (R11106, EC 1.14.19.-). Catalysed by tetracycline 7-halogenase / FADH2 O2-dependent halogenase: AXX16_2518.
Step 4: Aminopyrrolnitrin => Pyrrolnitrin. Aminopyrrolnitrin + 2 NADPH + 2 Oxygen + 2 H+ <=> Pyrrolnitrin + 2 NADP+ + 2 H2O (R11107, EC 1.14.13.-). Catalysed by aminopyrrolnitrin oxygenase: AXX16_2517.

Modules complete in this genome
  Pyrrolnitrin biosynthesis, tryptophan => pyrrolnitrin (M00790)
